Organism: Mus musculus
Source: Rat Genome Database disease ontology annotations
Evidence codes: ISO sequence orthology

Genes annotated directly (4):
- Stat1 (signal transducer and activator of transcription 1): ISO from ClinVar PMID:21714643
- Aire (autoimmune regulator): ISO from ClinVar PMID:25741868
- Gm25541 (predicted gene, 25541): ISO from ClinVar PMID:25741868
- Kcnq3 (potassium voltage-gated channel, subfamily Q, member 3): ISO from ClinVar PMID:28492532

Disease: tinea unguium
A dermatophytosis that results in fungal infection located in nail, has material basis in Ascomycota fungi that belong to a group called dermatophytes, which cause separation of the nail plate from the nail bed and has symptom thickening of subungueal area. Sometimes, white islands are seen on the external nail plates. These gradually coalesce until the entire nail plate is involved.
Identifier: DOID:13074
Synonyms: cellulitis and abscess of buttock; cellulitis and abscess of face; cellulitis and abscess of finger; cellulitis and abscess of finger and toe; cellulitis and abscess of gluteal region; cellulitis and abscess of trunk
Parent terms: is a nail disease; is a dermatophytosis
